Organism: Selaginella moellendorffii
Source: MapMan bin assignment (PLAZA 5.0)

Subgroup 1 (1):
SMO347G0228

Subgroup 2 (4):
SMO141G0279 SMO141G0069 SMO351G0629 SMO356G0116

Subgroup 3 (2):
SMO367G0563, SMO137G0093

Subgroup 4 (2):
SMO137G0320, SMO351G0429

Subgroup 5 (1):
SMO347G0168

Subgroup 6 (1):
SMO367G0172

MapMan bin: Protein homeostasis > proteolysis > serine-type peptidase activities > S8-class protease (subtilisin) families
Identifier: 19.4.2.1
Parent bin: Protein homeostasis > proteolysis > serine-type peptidase activities
Child terms with annotated genes: Protein homeostasis > proteolysis > serine-type peptidase activities > S8-class protease (subtilisin) families > protease (SBT1) (1); Protein homeostasis > proteolysis > serine-type peptidase activities > S8-class protease (subtilisin) families > protease (SBT2) (4); Protein homeostasis > proteolysis > serine-type peptidase activities > S8-class protease (subtilisin) families > protease (SBT4) (2); Protein homeostasis > proteolysis > serine-type peptidase activities > S8-class protease (subtilisin) families > protease (SBT5) (2); Protein homeostasis > proteolysis > serine-type peptidase activities > S8-class protease (subtilisin) families > protease (SBT6.1) (1); Protein homeostasis > proteolysis > serine-type peptidase activities > S8-class protease (subtilisin) families > protease (SBT6.2) (1)
